Organism: Hydrogenophaga PBC, genome GCF_000263795.2 (Betaproteobacteria); 8 of 12 orthologous groups of one pathway present.

- AtpA, FoF1-type ATP synthase, alpha subunit (COG0056; EC 7.1.2.2): Q5W_RS24985 (WP_009519251.1, 518 aa)
- AtpD, FoF1-type ATP synthase, beta subunit (COG0055; EC 7.1.2.2): Q5W_RS24995 (WP_009519249.1, 470 aa)
- AtpG, FoF1-type ATP synthase, gamma subunit (COG0224; EC 7.1.2.2): Q5W_RS24990 (WP_009519250.1, 288 aa)
- AtpH, FoF1-type ATP synthase, delta subunit (COG0712; EC 7.1.2.2): Q5W_RS24980 (WP_009519252.1, 176 aa)
- AtpC, FoF1-type ATP synthase, epsilon subunit (COG0355; EC 7.1.2.2): Q5W_RS25000 (WP_009519248.1, 138 aa)
- AtpB, FoF1-type ATP synthase, membrane subunit a (COG0356; EC 7.1.2.2): Q5W_RS24965 (WP_009519255.1, 288 aa)
- AtpF, FoF1-type ATP synthase, membrane subunit b or b' (COG0711; EC 7.1.2.2): Q5W_RS24975 (WP_009519253.1, 156 aa)
- AtpE, FoF1-type ATP synthase, membrane subunit c/Archaeal/vacuolar-type H+-ATPase, subunit K (COG0636; EC 7.1.2.2): Q5W_RS00790 (WP_035620420.1, 80 aa), Q5W_RS24970 (WP_009519254.1, 81 aa)
Not found in this genome: AtpI (COG3312), AtpZ (COG5336), Atp1 (COG5756), AtpR (COG5757)

Pathway or system: FoF1-type ATP synthase.
